# Galactose metabolism - Spiribacter salinus
KEGG pathway ssal00052
Organism: Spiribacter salinus (Prokaryotes > Bacteria > other Gammaproteobacteria > Spiribacter)
Projected from a reference pathway through KEGG orthologs, so not all of it need apply to this organism.
Class: Metabolism > Carbohydrate metabolism

[Reactions]
- UDP-alpha-D-galactose <=> UDP-glucose. UDP-glucose <=> UDP-alpha-D-galactose (R00291, EC 5.1.3.2). Catalysed by UDP-glucose 4-epimerase: SPISAL_08110.
- D-Tagatose 6-phosphate <=> D-Tagatose 1,6-bisphosphate. D-Tagatose 6-phosphate + ATP <=> D-Tagatose 1,6-bisphosphate + ADP (R03236, EC 2.7.1.11). Catalysed by ATP-dependent phosphofructokinase / diphosphate-dependent phosphofructokinase: SPISAL_07775.
- alpha-D-Glucose <=> alpha-D-Glucose 6-phosphate. ATP + alpha-D-Glucose <=> ADP + alpha-D-Glucose 6-phosphate (R01786, EC 2.7.1.2). Catalysed by glucokinase: glk (SPISAL_03590).
- D-Glucose 1-phosphate <=> UDP-glucose. UTP + D-Glucose 1-phosphate <=> Diphosphate + UDP-glucose (R00289, EC 2.7.7.9). Catalysed by UTP--glucose-1-phosphate uridylyltransferase: SPISAL_03415.
- D-Glucose 1-phosphate <=> alpha-D-Glucose 6-phosphate (R00959, EC 5.4.2.2). Catalysed by phosphomannomutase / phosphoglucomutase: SPISAL_01050.

[Compounds on the reference map, across all species]
UDP-glucose; D-Glucose; UDP-alpha-D-galactose; D-Fructose 6-phosphate; Sucrose; D-Fructose; D-Glucose 1-phosphate; Glycerone phosphate; Glycerol; D-Glyceraldehyde 3-phosphate; D-Galactose; myo-Inositol; D-Mannose; Lactose; alpha-D-Glucose; alpha-D-Galactose 1-phosphate; Raffinose; D-Glyceraldehyde; alpha-D-Glucose 6-phosphate; D-Sorbitol; D-Tagatose; D-Galactonate; alpha-D-Galactose; D-Tagatose 6-phosphate; D-Galactose 6-phosphate; N-Acetyl-D-galactosamine; 2-Dehydro-3-deoxy-D-galactonate; alpha-D-Galactosyl-(1->3)-1D-myo-inositol; 2-Dehydro-3-deoxy-6-phospho-D-galactonate; Stachyose; Galactitol; D-Galactosamine; D-Galactono-1,5-lactone; D-Galactono-1,4-lactone; UDP-alpha-D-galactofuranose; D-Tagatose 1,6-bisphosphate; Lactose 6'-phosphate; Melibiitol; Epimelibiose; 3-beta-D-Galactosyl-sn-glycerol; Melibiose; D-Gal alpha 1->6D-Gal alpha 1->6D-Glucose; Galactan; Galactitol 1-phosphate; N-Acetyl-D-galactosamine 6-phosphate; D-Galactosamine 6-phosphate

[Related pathways]
- Glycolysis / Gluconeogenesis; Pentose phosphate pathway; Pentose and glucuronate interconversions; Fructose and mannose metabolism; Amino sugar and nucleotide sugar metabolism
